Organism: Polymorphum gilvum SL003B-26A1, genome GCF_000192745.1 (Alphaproteobacteria); 7 of 9 orthologous groups of one pathway present.

- SecA, Preprotein translocase subunit SecA (COG0653): SL003B_RS02300 (WP_013651218.1, 929 aa)
- SecB, Preprotein translocase subunit SecB (COG1952): SL003B_RS00110 (WP_013650783.1, 162 aa)
- SecE, Preprotein translocase subunit SecE (COG0690): SL003B_RS08730 (WP_013652469.1, 65 aa)
- SecY, Preprotein translocase subunit SecY (COG0201): SL003B_RS08900 (WP_013652503.1, 443 aa)
- Srp, Signal recognition particle GTPase Srp/Ffh (COG0541): SL003B_RS00495 (WP_013650859.1, 520 aa)
- FtsY, Signal recognition particle GTPase FtsY (COG0552): SL003B_RS00815 (WP_013650923.1, 419 aa)
- YidC, Membrane protein insertase Oxa1/YidC/SpoIIIJ (COG0706): SL003B_RS18335 (WP_013654364.1, 607 aa)
Not found in this genome: SecG (COG1314), Oxa1 (COG1422)

Pathway or system: Sec pathway.
